A KEGG organism pathway
Organism: Brucella suis 1330 (Prokaryotes > Bacteria > Alphaproteobacteria > Brucella)
Genes are placed on KEGG's reference pathway by orthology. The organism may not use every step.

[Reactions]
- Nicotinate D-ribonucleotide <=> Deamino-NAD+. ATP + Nicotinate D-ribonucleotide <=> Diphosphate + Deamino-NAD+ (R03005, EC 2.7.7.18). Catalysed by nicotinate-nucleotide adenylyltransferase: nadD (BR1842).
- Deamino-NAD+ => NAD+. ATP + Deamino-NAD+ + Ammonia <=> AMP + Diphosphate + NAD+ (R00189, EC 6.3.1.5). Catalysed by NAD+ synthase: nadE (BR1015).
- Succinate semialdehyde => Succinate. Succinate semialdehyde + NAD+ + H2O <=> Succinate + NADH + H+ (R00713, EC 1.2.1.16). Catalysed by succinate-semialdehyde dehydrogenase / glutarate-semialdehyde dehydrogenase: gabD (BR1640), BRA0399, BRA1076.
- Succinate semialdehyde => Succinate. Succinate semialdehyde + NADP+ + H2O <=> Succinate + NADPH + H+ (R00714, EC 1.2.1.16, 1.2.1.79). Catalysed by succinate-semialdehyde dehydrogenase / glutarate-semialdehyde dehydrogenase: gabD, BRA0399, BRA1076.
- Nicotinate D-ribonucleotide <=> Nicotinate. Nicotinate D-ribonucleotide + Diphosphate + ADP + Orthophosphate <=> Nicotinate + 5-Phospho-alpha-D-ribose 1-diphosphate + ATP + H2O + H+ (R01724, EC 6.3.4.21). Catalysed by nicotinate phosphoribosyltransferase: pncB (BR0112).
- Nicotinate D-ribonucleotide => Nicotinate D-ribonucleoside. Nicotinate D-ribonucleotide + H2O <=> Nicotinate D-ribonucleoside + Orthophosphate (R03346, EC 3.1.3.5). Catalysed by 5'/3'-nucleotidase: surE (BR0886).
- Deamino-NAD+ => Nicotinate D-ribonucleotide. Deamino-NAD+ + H2O <=> AMP + Nicotinate D-ribonucleotide (R03004, EC 3.6.1.22, 3.6.1.9). Catalysed by NAD+ diphosphatase: BR0036; nucleoside triphosphate diphosphatase: BR1067.
- Nicotinamide => Nicotinate. Nicotinamide + H2O <=> Nicotinate + Ammonia (R01268, EC 3.5.1.19). Catalysed by nicotinamidase/pyrazinamidase: pncA (BR1464).
- NAD+ => Nicotinamide D-ribonucleotide. NAD+ + H2O <=> AMP + Nicotinamide D-ribonucleotide (R00103, EC 3.6.1.22, 3.6.1.9). Catalysed by NAD+ diphosphatase: BR0036; nucleoside triphosphate diphosphatase: BR1067.
- Nicotinamide D-ribonucleotide <=> NAD+. ATP + Nicotinamide D-ribonucleotide <=> Diphosphate + NAD+ (R00137, EC 2.7.7.18). Catalysed by nicotinate-nucleotide adenylyltransferase: nadD.
- NAD+ => NADP+. ATP + NAD+ <=> ADP + NADP+ (R00104, EC 2.7.1.23). Catalysed by NAD+ kinase: BR0937.
- NAD+ <=> NADP+. NADPH + NAD+ + H+ <=> NADP+ + NADH + H+ (R13176, EC 7.1.1.1). Catalysed by proton-translocating NAD(P)+ transhydrogenase subunit alpha: pntAB (BRA0972), pntA (BRA0973); proton-translocating NAD(P)+ transhydrogenase subunit beta: pntB (BRA0971).
- Nicotinamide D-ribonucleotide => Nicotinate D-ribonucleotide. Nicotinamide D-ribonucleotide + H2O <=> Nicotinate D-ribonucleotide + Ammonia (R02322, EC 3.5.1.42). Catalysed by nicotinamide-nucleotide amidase: cinA (BR1121).
- Nicotinamide D-ribonucleotide => Nicotinamide-beta-riboside. Nicotinamide D-ribonucleotide + H2O <=> Nicotinamide-beta-riboside + Orthophosphate (R02323, EC 3.1.3.5). Catalysed by 5'/3'-nucleotidase: surE.

This pathway is Nicotinate and nicotinamide metabolism - Brucella suis 1330.
KEGG pathway bms00760
Class: Metabolism > Metabolism of cofactors and vitamins
